# Valine, leucine and isoleucine biosynthesis - Methanococcoides orientis
KEGG pathway melo00290
Organism: Methanococcoides orientis (Prokaryotes > Archaea > Methanobacteriota > Methanococcoides)
The steps and any description are KEGG's general ones. This genome's genes are matched to them by orthology.
Class: Metabolism > Amino acid metabolism

Valine/isoleucine biosynthesis, pyruvate => valine / 2-oxobutanoate => isoleucine (module M00019, complete in this genome):
1. Pyruvate => (S)-2-Acetolactate. (S)-2-Acetolactate + CO2 <=> 2 Pyruvate (R00226, EC 2.2.1.6). Catalysed by acetolactate synthase I/II/III large subunit: J7W08_05625; acetolactate synthase I/III small subunit: ilvN (J7W08_05630).
2. (S)-2-Acetolactate <=> 3-Hydroxy-3-methyl-2-oxobutanoic acid (R05071, EC 1.1.1.86). Catalysed by ketol-acid reductoisomerase: ilvC (J7W08_05635).
3. 3-Hydroxy-3-methyl-2-oxobutanoic acid <=> (R)-2,3-Dihydroxy-3-methylbutanoate. (R)-2,3-Dihydroxy-3-methylbutanoate + NADP+ <=> 3-Hydroxy-3-methyl-2-oxobutanoic acid + NADPH + H+ (R04440, EC 1.1.1.86). Catalysed by ketol-acid reductoisomerase: ilvC.
  Alternative to steps 2-3: (S)-2-Acetolactate => (R)-2,3-Dihydroxy-3-methylbutanoate. (R)-2,3-Dihydroxy-3-methylbutanoate + NADP+ <=> (S)-2-Acetolactate + NADPH + H+ (R04439, EC 1.1.1.86). Catalysed by ketol-acid reductoisomerase: ilvC.
4. (R)-2,3-Dihydroxy-3-methylbutanoate => 3-Methyl-2-oxobutanoic acid. (R)-2,3-Dihydroxy-3-methylbutanoate <=> 3-Methyl-2-oxobutanoic acid + H2O (R04441, EC 4.2.1.9). Catalysed by dihydroxy-acid dehydratase: ilvD (J7W08_00010).
5. 3-Methyl-2-oxobutanoic acid => L-Valine. L-Valine + 2-Oxoglutarate <=> 3-Methyl-2-oxobutanoic acid + L-Glutamate (R01214, EC 2.6.1.42). Catalysed by branched-chain amino acid aminotransferase: ilvE (J7W08_09150).
6. New starting compound: 2-Oxobutanoate => (S)-2-Aceto-2-hydroxybutanoate. Pyruvate + 2-Oxobutanoate <=> (S)-2-Aceto-2-hydroxybutanoate + CO2 (R08648, EC 2.2.1.6). Catalysed by acetolactate synthase I/II/III large subunit: J7W08_05625; acetolactate synthase I/III small subunit: ilvN.
7. (S)-2-Aceto-2-hydroxybutanoate <=> (R)-3-Hydroxy-3-methyl-2-oxopentanoate (R05069, EC 1.1.1.86). Catalysed by ketol-acid reductoisomerase: ilvC.
8. (R)-3-Hydroxy-3-methyl-2-oxopentanoate <=> (R)-2,3-Dihydroxy-3-methylpentanoate. (R)-2,3-Dihydroxy-3-methylpentanoate + NADP+ <=> (R)-3-Hydroxy-3-methyl-2-oxopentanoate + NADPH + H+ (R05068, EC 1.1.1.86). Catalysed by ketol-acid reductoisomerase: ilvC.
9. (R)-2,3-Dihydroxy-3-methylpentanoate => (S)-3-Methyl-2-oxopentanoic acid. (R)-2,3-Dihydroxy-3-methylpentanoate <=> (S)-3-Methyl-2-oxopentanoic acid + H2O (R05070, EC 4.2.1.9). Catalysed by dihydroxy-acid dehydratase: ilvD.
10. (S)-3-Methyl-2-oxopentanoic acid => L-Isoleucine. L-Isoleucine + 2-Oxoglutarate <=> (S)-3-Methyl-2-oxopentanoic acid + L-Glutamate (R02199, EC 2.6.1.42). Catalysed by branched-chain amino acid aminotransferase: ilvE.

Isoleucine biosynthesis, pyruvate => 2-oxobutanoate (module M00535, complete in this genome):
1. Pyruvate => (R)-2-Methylmalate. Acetyl-CoA + Pyruvate + H2O <=> (R)-2-Methylmalate + CoA (R07399, EC 2.3.3.21). Catalysed by (R)-citramalate synthase: J7W08_05620.
2. (R)-2-Methylmalate => 2-Methylmaleate. (R)-2-Methylmalate <=> 2-Methylmaleate + H2O (R03896, EC 4.2.1.35). Catalysed by 3-isopropylmalate/(R)-2-methylmalate dehydratase large subunit: J7W08_10630; 3-isopropylmalate/(R)-2-methylmalate dehydratase small subunit: J7W08_09610.
3. 2-Methylmaleate => D-erythro-3-Methylmalate. 2-Methylmaleate + H2O <=> D-erythro-3-Methylmalate (R03898, EC 4.2.1.35). Catalysed by 3-isopropylmalate/(R)-2-methylmalate dehydratase large subunit: J7W08_10630; 3-isopropylmalate/(R)-2-methylmalate dehydratase small subunit: J7W08_09610.
4. D-erythro-3-Methylmalate => 2-Oxobutanoate. 2-Oxobutanoate + CO2 + NADH + H+ <=> D-erythro-3-Methylmalate + NAD+ (R00994, EC 1.1.1.85). Catalysed by 3-isopropylmalate dehydrogenase: J7W08_09615.

Leucine biosynthesis, 2-oxoisovalerate => 2-oxoisocaproate (module M00432, complete in this genome):
1. 3-Methyl-2-oxobutanoic acid + Acetyl-CoA => alpha-Isopropylmalate. alpha-Isopropylmalate + CoA <=> Acetyl-CoA + 3-Methyl-2-oxobutanoic acid + H2O (R01213, EC 2.3.3.13). Catalysed by 2-isopropylmalate synthase: J7W08_10215.
2. alpha-Isopropylmalate <=> (2R,3S)-3-Isopropylmalate. alpha-Isopropylmalate <=> 2-Isopropylmaleate + H2O (R03968, EC 4.2.1.33). Catalysed by 3-isopropylmalate/(R)-2-methylmalate dehydratase large subunit: J7W08_10630; 3-isopropylmalate/(R)-2-methylmalate dehydratase small subunit: J7W08_09610. Then: (2R,3S)-3-Isopropylmalate <=> 2-Isopropylmaleate + H2O (R04001, EC 4.2.1.33). Catalysed by 3-isopropylmalate/(R)-2-methylmalate dehydratase large subunit: J7W08_10630; 3-isopropylmalate/(R)-2-methylmalate dehydratase small subunit: J7W08_09610.
3. (2R,3S)-3-Isopropylmalate => 4-Methyl-2-oxopentanoate. (2R,3S)-3-Isopropylmalate + NAD+ <=> (2S)-2-Isopropyl-3-oxosuccinate + NADH + H+ (R04426, EC 1.1.1.85). Catalysed by 3-isopropylmalate dehydrogenase: J7W08_09615. Then: 4-Methyl-2-oxopentanoate + CO2 <=> (2S)-2-Isopropyl-3-oxosuccinate (R01652). Non-enzymatic.

Further reactions:
  L-Leucine <=> 4-Methyl-2-oxopentanoate. L-Leucine + 2-Oxoglutarate <=> 4-Methyl-2-oxopentanoate + L-Glutamate (R01090, EC 2.6.1.42). Catalysed by branched-chain amino acid aminotransferase: ilvE.

Modules complete in this genome:
  Valine/isoleucine biosynthesis, pyruvate => valine / 2-oxobutanoate => isoleucine (M00019)
  Isoleucine biosynthesis, pyruvate => 2-oxobutanoate (M00535)
  Leucine biosynthesis, 2-oxoisovalerate => 2-oxoisocaproate (M00432)
